Do007955.1 targets
Dichanthelium oligosanthes, PlantRegMap

Method: promoter scan with the factor's binding motif, no further support

Genes with the motif in their promoter (167):
Do000383.1 Do000664.1 Do000779.1 Do001187.1 Do001188.1 Do001784.1 Do001813.1 Do001858.1 Do001865.1 Do001889.1 Do002301.1 Do002512.1 Do002526.1 Do002661.1 Do002761.1 Do002820.1 Do002915.1 Do002959.1 Do003120.1 Do003342.1 Do003418.1 Do003446.1 Do003491.1 Do003570.1 Do003689.1
Do003817.1 Do003822.1 Do003973.1 Do004032.1 Do004066.1 Do004234.1 Do004306.1 Do004865.1 Do004950.1 Do005040.1 Do005262.1 Do005488.1 Do005543.1 Do005756.1 Do005848.1 Do006071.1 Do006322.1 Do006494.1 Do006907.1 Do007515.1 Do007538.1 Do007895.1 Do008323.1 Do008392.1 Do008900.1
Do008986.1 Do009587.1 Do009670.1 Do009964.1 Do010133.1 Do010155.1 Do010254.1 Do010402.1 Do010597.1 Do010696.1 Do011012.1 Do011338.1 Do011341.1 Do011862.1 Do012000.1 Do012182.1 Do012196.1 Do012198.1 Do012257.1 Do012261.1 Do012719.1 Do012728.1 Do014012.1 Do014034.1 Do014672.1
Do014683.1 Do015586.1 Do015656.1 Do015752.1 Do015809.1 Do016012.1 Do016063.1 Do016097.1 Do016406.1 Do016877.1 Do017024.1 Do017155.1 Do017164.1 Do018044.1 Do018519.1 Do018669.1 Do018750.1 Do018953.1 Do018977.1 Do019337.1 Do019339.1 Do019371.1 Do019445.1 Do019458.1 Do019633.1
Do019817.1 Do019935.1 Do020072.1 Do020153.1 Do020739.1 Do020769.1 Do020852.1 Do021118.1 Do021127.1 Do021256.1 Do021287.1 Do021357.1 Do021597.1 Do021638.1 Do021935.1 Do022367.1 Do022449.1 Do022468.1 Do022584.1 Do022665.1 Do022698.1 Do022781.1 Do022864.1 Do022890.1 Do023338.1
Do023345.1 Do023466.1 Do023805.1 Do024290.1 Do024395.1 Do024425.1 Do024506.1 Do024569.1 Do025081.1 Do025094.1 Do025152.1 Do025274.1 Do025275.1 Do025277.1 Do025280.1 Do025310.1 Do026270.1 Do026476.1 Do026872.1 Do026889.1 Do026955.1 Do027185.1 Do027205.1 Do027229.1 Do027322.1
Do027332.1 Do027483.1 Do027609.1 Do027753.1 Do027817.1 Do028098.1 Do028246.1 Do028349.1 Do028450.1 Do028580.1 Do028735.1 Do029142.1 Do029197.1 Do029736.1 Do029760.1 Do029790.1 Do029826.1
